Phosphatidylinositol phosphate biosynthesis in Bambusicola thoracicus

Class: Phospholipid metabolism. Proteins placed by automatic annotation (unreviewed entries).

Member: phosphatidylinositol-4,5-bisphosphate 3-kinase (EC 2.7.1.153). Genes: CIB84_013347 (A0A2P4SFM2)
  a 1,2-diacyl-sn-glycero-3-phospho-(1D-myo-inositol-4,5-bisphosphate) + ATP = a 1,2-diacyl-sn-glycero-3-phospho-(1D-myo-inositol-3,4,5-trisphosphate) + ADP + H(+) [RHEA:21292]
Member: phosphatidylinositol-4,5-bisphosphate 3-kinase (EC 2.7.1.153); non-specific serine/threonine protein kinase (EC 2.7.11.1); phosphatidylinositol 3-kinase (EC 2.7.1.137). Genes: CIB84_000361 (A0A2P4THR7)
  a 1,2-diacyl-sn-glycero-3-phospho-(1D-myo-inositol-4,5-bisphosphate) + ATP = a 1,2-diacyl-sn-glycero-3-phospho-(1D-myo-inositol-3,4,5-trisphosphate) + ADP + H(+) [RHEA:21292]
  L-seryl-[protein] + ATP = O-phospho-L-seryl-[protein] + ADP + H(+) [RHEA:17989]
  1-octadecanoyl-2-(5Z,8Z,11Z,14Z)-eicosatetraenoyl-sn-glycero-3-phospho-1D-myo-inositol 4,5-bisphosphate + ATP = 1-octadecanoyl-2-(5Z,8Z,11Z,14Z-eicosatetraenoyl)-sn-glycero-3-phospho-(1D-myo-inositol 3,4,5-triphosphate) + ADP + H(+) [RHEA:43396]
  a 1,2-diacyl-sn-glycero-3-phospho-(1D-myo-inositol) + ATP = a 1,2-diacyl-sn-glycero-3-phospho-(1D-myo-inositol-3-phosphate) + ADP + H(+) [RHEA:12709]
  1,2-dioctanoyl-sn-glycero-3-phospho-(1D-myo-inositol-4,5-bisphosphate) + ATP = 1,2-dioctanoyl-sn-glycero-3-phospho-(1D-myo-inositol-3,4,5-trisphosphate) + ADP + H(+) [RHEA:55632]
Member: phosphatidylinositol-4,5-bisphosphate 3-kinase (EC 2.7.1.153); phosphatidylinositol 3-kinase (EC 2.7.1.137). Genes: CIB84_000455 (A0A2P4THH8)
  a 1,2-diacyl-sn-glycero-3-phospho-(1D-myo-inositol-4,5-bisphosphate) + ATP = a 1,2-diacyl-sn-glycero-3-phospho-(1D-myo-inositol-3,4,5-trisphosphate) + ADP + H(+) [RHEA:21292]
  1-octadecanoyl-2-(5Z,8Z,11Z,14Z)-eicosatetraenoyl-sn-glycero-3-phospho-1D-myo-inositol 4,5-bisphosphate + ATP = 1-octadecanoyl-2-(5Z,8Z,11Z,14Z-eicosatetraenoyl)-sn-glycero-3-phospho-(1D-myo-inositol 3,4,5-triphosphate) + ADP + H(+) [RHEA:43396]
  a 1,2-diacyl-sn-glycero-3-phospho-(1D-myo-inositol) + ATP = a 1,2-diacyl-sn-glycero-3-phospho-(1D-myo-inositol-3-phosphate) + ADP + H(+) [RHEA:12709]
